A KEGG organism pathway
Organism: Staphylococcus ratti (Prokaryotes > Bacteria > Bacilli > Staphylococcus)
The steps and any description are KEGG's general ones. This genome's genes are matched to them by orthology.

[Reactions]
  beta-D-Glucuronoside => D-Glucuronate. H2O + beta-D-Glucuronoside <=> D-Glucuronate + Alcohol (R01478, EC 3.2.1.31). Catalysed by beta-glucuronidase: uidA (LN051_00680).
  Ascorbate => L-Ascorbate 6-phosphate. Protein N(pi)-phospho-L-histidine + Ascorbate <=> Protein histidine + L-Ascorbate 6-phosphate (R07671, EC 2.7.1.194). Catalysed by ascorbate PTS system EIIA or EIIAB component: LN051_00895; ascorbate PTS system EIIB component: LN051_00900; ascorbate PTS system EIIC component: LN051_00905.
  D-Glucuronolactone <=> D-Glucarate. D-Glucuronolactone + NAD+ + 2 H2O <=> D-Glucarate + NADH + H+ (R02957, EC 1.2.1.3). Catalysed by aldehyde dehydrogenase (NAD+): LN051_03175.
  2,5-Dioxopentanoate <=> 2-Oxoglutarate. 2,5-Dioxopentanoate + NADP+ + H2O <=> 2-Oxoglutarate + NADPH + H+ (R00264, EC 1.2.1.3). Catalysed by aldehyde dehydrogenase (NAD+): LN051_03175.

This pathway is Ascorbate and aldarate metabolism - Staphylococcus ratti.
KEGG pathway srai00053
Class: Metabolism > Carbohydrate metabolism
